A KEGG organism pathway
Organism: Brassica napus (rape) (Eukaryotes > Plants > Eudicots > Mustard family)
Genes are placed on KEGG's reference pathway by orthology. The organism may not use every step.

[Reaction sequence 1 (genes listed for only part of it)]
(1) L-Methionine => S-Adenosyl-L-methionine. Orthophosphate + Diphosphate + S-Adenosyl-L-methionine <=> ATP + L-Methionine + H2O (R00177, EC 2.5.1.6). Catalysed by S-adenosylmethionine synthetase: 106375834, 106388785, 106389213, 106391493, 106395982, 106426623, 106429018, 106430110, 106437889, 106438645, 106439457, 106439584, 106450450, 106451085, 106451494, 106451560, 111212624, 125575112, 125596940, 125597747, 125609285.
(2) S-Adenosyl-L-methionine => Nicotianamine. 3 S-Adenosyl-L-methionine <=> 3 5'-Methylthioadenosine + Nicotianamine (R00075, EC 2.5.1.43). Catalysed by nicotianamine synthase: 106346288, 106370283, 106379260, 106379334, 106385040, 106412811, 106415799, 106416128, 106418370, 106419284, 106428166, 106428315, 106444095, 106445243, 106449316, 106453283, 111213986, 125579103, 125587435.
(3) Nicotianamine => 3''-Deamino-3''-oxonicotianamine. Reaction R07277. No gene is listed for this step.
(4) 3''-Deamino-3''-oxonicotianamine => 2'-Deoxymugineic acid. 2'-Deoxymugineic acid + NAD+ <=> 3''-Deamino-3''-oxonicotianamine + NADH + H+ (R07141, EC 1.1.1.285). Catalysed by 3''-deamino-3''-oxonicotianamine reductase: 106376597, 106416396. Alternatively: 2'-Deoxymugineic acid + NADP+ <=> 3''-Deamino-3''-oxonicotianamine + NADPH + H+ (R07142, EC 1.1.1.285). Catalysed by 3''-deamino-3''-oxonicotianamine reductase: 106376597, 106416396.
(5) 2'-Deoxymugineic acid => Mugineic acid. Reaction R07185. No gene is listed for this step.
(6) Mugineic acid => 3-Epihydroxymugineic acid. Reaction R07186. No gene is listed for this step.
(7) From the product of step 4: 2'-Deoxymugineic acid => 3-Epihydroxy-2'-deoxymugineic acid. Reaction R07187. No gene is listed for this step.
(8) 3-Epihydroxy-2'-deoxymugineic acid => 3-Epihydroxymugineic acid. Reaction R12826. No gene is listed for this step.

[Further reactions]
- (+)-Pinoresinol => Lariciresinol. Lariciresinol + NADP+ <=> (+)-Pinoresinol + NADPH + H+ (R10225, EC 1.23.1.1). Catalysed by pinoresinol/lariciresinol reductase: 106362498, 106441553, 106443341, 106451749, 106451753, 106453825, 111203922, 125608748.
- Lariciresinol => Secoisolariciresinol. Secoisolariciresinol + NADP+ <=> Lariciresinol + NADPH + H+ (R10226, EC 1.23.1.2). Catalysed by pinoresinol/lariciresinol reductase: 106362498, 106441553, 106443341, 106451749, 106451753, 106453825, 111203922, 125608748.
- (-)-Pinoresinol => (-)-Lariciresinol. (-)-Lariciresinol + NADP+ <=> (-)-Pinoresinol + NADPH + H+ (R10227, EC 1.23.1.3). Catalysed by pinoresinol/lariciresinol reductase: 106362498, 106441553, 106443341, 106451749, 106451753, 106453825, 111203922, 125608748.
- (-)-Lariciresinol => (+)-Secoisolariciresinol. (+)-Secoisolariciresinol + NADP+ <=> (-)-Lariciresinol + NADPH + H+ (R10228, EC 1.23.1.4). Catalysed by pinoresinol/lariciresinol reductase: 106362498, 106441553, 106443341, 106451749, 106451753, 106453825, 111203922, 125608748.
- cis-beta-D-Glucosyl-2-hydroxycinnamate => cis-2-Hydroxycinnamate. cis-beta-D-Glucosyl-2-hydroxycinnamate + H2O <=> cis-2-Hydroxycinnamate + D-Glucose (R04998, EC 3.2.1.21). Catalysed by beta-glucosidase: 106346577, 106347125, 106353132, 106353640, 106355612, 106356759, 106359727, 106368404, 106368405, 106368407, 106368408, 106375305, 106375306, 106376373, 106376923, 106379740, 106391008, 106391086, 106391159, 106391383, 106391800, 106392344, 106392351, 106392366, 106392489, 106394900, 106394955, 106394971, 106395827, 106396370, 106396396, 106396737, 106396850, 106396851, 106397871, 106399638, 106401743, 106402257, 106403844, 106408403, 106409007, 106410571, 106411064, 106412061, 106412194, 106415266, 106415267, 106420486, 106420487, 106422467, 106423114, 106425552, 106426237, 106427388, 106427892, 106429220, 106429228, 106429256, 106429289, 106433092, 106435893, 106435908, 106438338, 106439208, 106444967, 106444968, 106445112, 106445113, 106445114, 106446946, 106446949, 106450236, 106450792, 106452829, 106454579, 106454945, 111199811, 111206403, 111213181, 111215195, 111215427, 111215955, 125579152, 125594292, 125609106; beta-glucosidase: 106347568, 106347569, 106352732, 106352733, 106352738, 106355648, 106358542, 106371702, 106374986, 106376363, 106376371, 106376413, 106382995, 106386981, 106413118, 106419470, 106421218, 106425725, 106428191, 106434981, 106440633; beta-glucosidase: 106347230, 106347238, 106347900, 106376279, 106376873, 106389053, 106389054, 106398933, 106400683, 106400684, 106420998, 111197881, 111201524, 111215871.
- Feruloyl-CoA => 6-Hydroxyferuloyl-CoA. Feruloyl-CoA + 2-Oxoglutarate + Oxygen <=> 6-Hydroxyferuloyl-CoA + Succinate + CO2 (R11549, EC 1.14.11.61). Catalysed by feruloyl-CoA 6-hydroxylase: 106345852, 106351698, 106387021, 106395905, 106440607, 106452295.
- Scopoletin => Scopolin. UDP-glucose + Scopoletin <=> UDP + Scopolin (R03594, EC 2.4.1.128). Catalysed by scopoletin glucosyltransferase: 106354478, 106357987, 106358083, 106358242, 106361047, 106361070, 106379795, 106392383, 106425877, 106437081, 106438569, 106438571, 106438572, 106438574, 106444259, 106445644, 106445645, 106445646, 111207824.
- Scopoletin => Fraxetin. Scopoletin + 2-Oxoglutarate + Oxygen <=> Fraxetin + Succinate + CO2 (R12222, EC 1.14.11.60). Catalysed by scopoletin 8-hydroxylase: 106345421, 106375087, 106375542, 106382146, 106386876, 106400351.
- Fraxetin => Sideretin. Fraxetin + [Reduced NADPH---hemoprotein reductase] + Oxygen <=> Sideretin + [Oxidized NADPH---hemoprotein reductase] + H2O (R12223, EC 1.14.14.164). Catalysed by fraxetin 5-hydroxylase: 106390013, 106449600.
- 3-Dehydroshikimate => 3,5-Dehydroshikimate. 3-Dehydroshikimate + NADP+ <=> 3,5-Dehydroshikimate + NADPH + H+ (R12885, EC 1.1.1.25). Catalysed by 3-dehydroquinate dehydratase / shikimate dehydrogenase: 106346081, 106388835, 106389628, 106397587, 106438690, 106439094, 125580951, 125609117.
- Gallate => 1-O-Galloyl-beta-D-glucose. UDP-glucose + Gallate <=> UDP + 1-O-Galloyl-beta-D-glucose (R03297, EC 2.4.1.136). Catalysed by gallate 1-beta-glucosyltransferase: 106439608, 106439609, 106446869.

Name of this pathway: Biosynthesis of various plant secondary metabolites - Brassica napus (rape)
KEGG pathway bna00999
Class: Metabolism > Biosynthesis of other secondary metabolites
